Organism: Strongyloides ratti. Proteins placed by automatic annotation (unreviewed entries).

Member: prostaglandin-E synthase (EC 5.3.99.3). Genes: SRAE_2000471300 (A0A090LJT3)
  prostaglandin H2 = prostaglandin E2 [RHEA:12893]
  prostaglandin H2 = (12S)-hydroxy-(5Z,8E,10E)-heptadecatrienoate + malonaldehyde [RHEA:48644]

Pathway: prostaglandin biosynthesis (lipid metabolism) in Strongyloides ratti.
